Purine salvage in Herbinix luporum SD1D

Genome GCF_900070325.1 (Clostridia); 3 of 5 orthologous groups present.

- DeoD, Purine-nucleoside phosphorylase (COG0813; EC 2.4.2.1): SD1D_RS02910 (WP_058257532.1, 235 aa)
- Apt, Adenine/guanine phosphoribosyltransferases (COG0503; EC 2.4.2.7): SD1D_RS02450 (WP_058259169.1, 174 aa)
- HptA, Hypoxanthine-guanine phosphoribosyltransferase (COG0634; EC 2.4.2.8): SD1D_RS00940 (WP_058257191.1, 171 aa), SD1D_RS02605 (WP_058257479.1, 179 aa)
Not found in this genome: XapA (COG0005), Hpt1 (COG2236)
